# ins
Organism: Xenopus tropicalis

Receptors in cell-cell communication lists:
- igf1r: listed by ConnectomeDB2025; inferred from the human pair; PMID 1851182
- insr: listed by ConnectomeDB2025; inferred from the human pair; PMID 2550426
- lrp2: listed by ConnectomeDB2025; inferred from the human pair; PMID 9773776